# Nitrogen metabolism - Desulforamulus ruminis
KEGG pathway dru00910
Organism: Desulforamulus ruminis (Prokaryotes > Bacteria > Clostridia > Desulforamulus)
Genes are placed on KEGG's reference pathway by orthology. The organism may not use every step.
Class: Metabolism > Energy metabolism

## Reactions
- Nitrogen => Ammonia. 16 ATP + Nitrogen + 8 Reduced ferredoxin + 8 H+ + 16 H2O <=> 16 Orthophosphate + 16 ADP + 8 Oxidized ferredoxin + 2 Ammonia + Hydrogen (R05185, EC 1.18.6.1). Catalysed by nitrogenase molybdenum-iron protein alpha chain: Desru_3451; nitrogenase iron protein NifH: Desru_3454; nitrogenase molybdenum-iron protein beta chain: Desru_3450.
- Nitrous oxide => Nitrogen. Nitrogen + 2 Ferricytochrome c + H2O <=> Nitrous oxide + 2 Ferrocytochrome c + 2 H+ (R02804, EC 1.7.2.4). Catalysed by nitrous-oxide reductase: Desru_1528.
- Ammonia => L-Glutamine. ATP + L-Glutamate + Ammonia <=> ADP + Orthophosphate + L-Glutamine (R00253, EC 6.3.1.2). Catalysed by glutamine synthetase: Desru_0825, Desru_0826, Desru_0446.
- L-Glutamate <=> Ammonia. L-Glutamate + NAD+ + H2O <=> 2-Oxoglutarate + Ammonia + NADH + H+ (R00243, EC 1.4.1.3). Catalysed by glutamate dehydrogenase (NAD(P)+): Desru_0556.
- L-Glutamate <=> Ammonia. L-Glutamate + NADP+ + H2O <=> 2-Oxoglutarate + Ammonia + NADPH + H+ (R00248, EC 1.4.1.13, 1.4.1.3). Catalysed by glutamate dehydrogenase (NAD(P)+): Desru_0556; glutamate synthase (NADPH) large chain: Desru_0827; glutamate synthase (NADPH) small chain: Desru_0828, Desru_3075.
- L-Glutamine => L-Glutamate. 2 L-Glutamate + NADP+ <=> L-Glutamine + 2-Oxoglutarate + NADPH + H+ (R00114, EC 1.4.1.13). Catalysed by glutamate synthase (NADPH) large chain: Desru_0827; glutamate synthase (NADPH) small chain: Desru_0828, Desru_3075.
- CO2 => HCO3-. HCO3- + H+ <=> CO2 + H2O (R10092, EC 4.2.1.1). Catalysed by carbonic anhydrase: Desru_3461.
- Hydroxylamine => Ammonia. Ammonia + NAD+ + H2O <=> Hydroxylamine + NADH + H+ (R00143, EC 1.7.99.1). Catalysed by hydroxylamine reductase: Desru_0594.
- 2-Nitropropane => Nitrite. Ethylnitronate + Oxygen + Reduced FMN <=> Acetaldehyde + Nitrite + FMN + H2O (R00025, EC 1.13.12.16). Catalysed by nitronate monooxygenase: Desru_0643.

## Modules complete in this genome
- Nitrogen fixation, nitrogen => ammonia (M00175)
